MapMan bin: Carbohydrate metabolism > oxidative pentose phosphate pathway
Species: Arabidopsis thaliana
Database: MapMan bin assignment (MapMan store resource 532)
Identifier: 3.9
Parent bin: Carbohydrate metabolism
Child terms with annotated genes: Carbohydrate metabolism > oxidative pentose phosphate pathway > oxidative phase (14); Carbohydrate metabolism > oxidative pentose phosphate pathway > non-oxidative phase (8)

Carbohydrate metabolism > oxidative pentose phosphate pathway > oxidative phase (14):
- G6PD5 (glucose-6-phosphate dehydrogenase 5)
- G6PD2 (glucose-6-phosphate dehydrogenase 2)
- AT5G41670 (6-phosphogluconate dehydrogenase family protein)
- EMB2024 (NagB/RpiA/CoA transferase-like superfamily protein)
- G6PD3 (glucose-6-phosphate dehydrogenase 3)
- PGL2 (6-phosphogluconolactonase 2)
- G6PD1 (glucose-6-phosphate dehydrogenase 1)
- G6PD4 (glucose-6-phosphate dehydrogenase 4)
- G6PD6 (glucose-6-phosphate dehydrogenase 6)
- AT1G64190 (6-phosphogluconate dehydrogenase family protein)
- PGL4 (6-phosphogluconolactonase 4)
- PGL1 (6-phosphogluconolactonase 1)
- AT3G02360 (6-phosphogluconate dehydrogenase family protein)
- PGL5 (6-phosphogluconolactonase 5)

Carbohydrate metabolism > oxidative pentose phosphate pathway > non-oxidative phase (8):
- AT1G63290 (Aldolase-type TIM barrel family protein)
- AT2G45290 (Transketolase)
- AT3G01850 (Aldolase-type TIM barrel family protein)
- AT3G60750 (Transketolase)
- EMB3119 (Ribose 5-phosphate isomerase, type A protein)
- RPI2 (ribose-5-phosphate isomerase 2)
- RSW10 (Ribose 5-phosphate isomerase, type A protein)
- TRA2 (Aldolase-type TIM barrel family protein)
